Organism: Rattus norvegicus
Category: Metabolic

## Summary
Panthothenate (vitamin B5) is the precursor of coenzyme A and is the prosthetic group of acyl carrier protein (ACP). Its name is derived from the Greek pantothen meaning "from everywhere" and small quantities of pantothenic acid are found in nearly every foodstuff. Coenzyme A (CoA) may act as an acyl group carrier to form acetyl-CoA and other related compounds and is used as a way to transport carbon atoms within the cell. CoA is important in energy metabolism for pyruvate to enter TCA cycle as acetyl-CoA, and for α-ketoglutarate to be transformed to succinyl-CoA in the cycle. CoA is also important in the biosynthesis of many important compounds such as fatty acids, cholesterol, and acetylcholine. About 85% of dietary pantothenic acid is as CoA or phosphopentetheine. In the intestinal lumen, these undergo hydrolysis to phosphopantetheine, then pantetheine. Intestinal mucosal cells have high pantetheinase activity and rapidly hydrolyze pantetheine to yield free pantothenic acid. Coenzyme A is synthesized in a five-step process from pantothenate. First, antothenate (Vitamin B5) is phosphorylated to 4'-phosphopantothenate by the enzyme pantothenate kinase, next a cysteine is added to 4'-phosphopantothenate by the enzyme phosphopantothenoylcysteine synthetase to form 4'-phospho-N-pantothenoylcysteine (PPC). In the next step, PPC is decarboxylated to 4'-phosphopantetheine by phosphopantothenoylcysteine decarboxylase. In the fourth step, 4'-phosphopantetheine is adenylylated to form dephospho-CoA by the enzyme phosphopantetheine adenylyl transferase. Finally, dephospho-CoA is phosphorylated using ATP to coenzyme A by the enzyme dephosphocoenzyme A kinase. CoA undergoes dephosphorylation, catalyzed by lysosomal acid phosphatasae to dephospho-CoA, followed by pyrophosphatase action to release 4’-phosphotantetheine and 5’AMP. Red blood cells contain pantothenic acid, pantetheine 4’-phosophate and pantetheine.

## Proteins
Dephospho-CoA kinase domain-containing protein (Dcakd, Q6AY55); Phosphopantothenoylcysteine decarboxylase (Ppcdc, D3ZZZ5); Ectonucleotide pyrophosphatase/phosphodiesterase family member 1 (Enpp1, Q920C8); Pantothenate kinase 4 (Pank4, Q923S8); Phosphopantothenoylcysteine synthetase (Ppcs, D4A6X7); Biotinidase (Btd, Q5FVF9)

## Metabolites
4'-Phosphopantothenoylcysteine; Adenosine diphosphate; Adenosine monophosphate; Adenosine triphosphate; Carbon dioxide; Coenzyme A; Cysteamine; Cytidine monophosphate; Cytidine triphosphate; D-4'-Phosphopantothenate; D-Pantothenoyl-L-cysteine; Dephospho-CoA; L-Cysteine; Pantetheine; Pantetheine 4'-phosphate; Pantothenic acid; Pantothenol; Pyrophosphate; Water

## Reactions
1. D-Pantothenoyl-L-cysteine + Adenosine triphosphate => 4'-Phosphopantothenoylcysteine + Adenosine diphosphate; enzyme: Pantothenate kinase 1 (Pank4); EC 2.7.1.33; in Cytoplasm
2. 4'-Phosphopantothenoylcysteine => Pantetheine 4'-phosphate + Carbon dioxide; enzyme: Phosphopantothenoylcysteine decarboxylase (Ppcdc); EC 4.1.1.36; in Cytoplasm
3. Pantetheine 4'-phosphate + Adenosine triphosphate => Dephospho-CoA + Pyrophosphate; enzyme: Dephospho-CoA kinase domain-containing protein (Dcakd); in Cytoplasm
4. Dephospho-CoA + Water <=> Adenosine monophosphate + Pantetheine 4'-phosphate; enzyme: Ectonucleotide pyrophosphatase/phosphodiesterase family member 1 (Enpp1); in Cytoplasm
5. Dephospho-CoA + Adenosine triphosphate => Coenzyme A + Adenosine diphosphate; enzyme: Dephospho-CoA kinase domain-containing protein (Dcakd); in Cytoplasm
6. Adenosine triphosphate + Pantetheine => Pantetheine 4'-phosphate + Adenosine diphosphate; enzyme: Pantothenate kinase 1 (Pank4); EC 2.7.1.33; in Cytoplasm
7. Pantetheine + Water => Cysteamine + Pantothenic acid; enzyme: Biotinidase (Btd); EC 3.5.1.92; in Cell Membrane
8. Adenosine triphosphate + Pantothenic acid => Adenosine diphosphate + D-4'-Phosphopantothenate; enzyme: Pantothenate kinase 1 (Pank4); EC 2.7.1.33; in Cytoplasm
9. L-Cysteine + Cytidine triphosphate + D-4'-Phosphopantothenate => Cytidine monophosphate + 4'-Phosphopantothenoylcysteine + Pyrophosphate; enzyme: Phosphopantothenate--cysteine ligase (Ppcs); EC 6.3.2.5; in Cytoplasm

## Linked pathways
Intestinal Microflora via D-Pantothenoyl-L-cysteine, Pantothenol; Cysteine Metabolism (SMP0000013) via L-Cysteine

Pathway: Pantothenate and CoA Biosynthesis (SMP0087303, PW088322)